Organism: Thermomonospora curvata DSM 43183. Proteins placed by automatic annotation (unreviewed entries).

Sub-pathway: L-glutamate 5-semialdehyde from L-glutamate
Step 1 of 2: glutamate 5-kinase (EC 2.7.2.11). Genes: proB (Tcur_1551, D1AAW7)
  L-glutamate + ATP = L-glutamyl 5-phosphate + ADP [RHEA:14877]
Step 2 of 2: glutamate-5-semialdehyde dehydrogenase (EC 1.2.1.41). Genes: proA (Tcur_1552, D1AAW8)
  L-glutamate 5-semialdehyde + phosphate + NADP(+) = L-glutamyl 5-phosphate + NADPH + H(+) [RHEA:19541]

Sub-pathway: L-proline from L-glutamate 5-semialdehyde
Step 1 of 1: pyrroline-5-carboxylate reductase (EC 1.5.1.2). Genes: proC (Tcur_4459, D1A4B2)
  L-proline + NAD(+) = (S)-1-pyrroline-5-carboxylate + NADH + 2 H(+) [RHEA:14105]
  L-proline + NADP(+) = (S)-1-pyrroline-5-carboxylate + NADPH + 2 H(+) [RHEA:14109]

Not placed at a step:
Other members. Genes: Tcur_1135 (D1A8M5)

Pathway: L-proline biosynthesis (amino-acid biosynthesis) in Thermomonospora curvata DSM 43183.
